Organism: Punica granatum
Source: MapMan bin assignment (PLAZA 5.0)

CDP-ethanolamine pathway (8):
PGR031G0549, PGR042G2484, PGR044G0465, PGR044G1439, PGR102G0378, PGR119G0526, PGR122G0002, PGR142G2283

Extramitochondrial phosphatidylserine decarboxylation pathway (1):
PGR042G1212

Mitochondrial phosphatidylserine decarboxylation pathway (5):
PGR004G1500, PGR042G2098, PGR042G2168, PGR102G1516, PGR119G1510

Acyltransferase (4):
PGR083G2093, PGR031G2782, PGR083G2363, PGR042G3961

MapMan bin: Lipid metabolism > glycerolipid biosynthesis > phosphatidylethanolamine
Identifier: 5.2.4
Parent bin: Lipid metabolism > glycerolipid biosynthesis
Child terms with annotated genes: Lipid metabolism > glycerolipid biosynthesis > phosphatidylethanolamine > CDP-ethanolamine pathway (8); Lipid metabolism > glycerolipid biosynthesis > phosphatidylethanolamine > extramitochondrial phosphatidylserine decarboxylation pathway (1); Lipid metabolism > glycerolipid biosynthesis > phosphatidylethanolamine > mitochondrial phosphatidylserine decarboxylation pathway (5); Lipid metabolism > glycerolipid biosynthesis > phosphatidylethanolamine > lyso-phosphatidylethanolamine acyltransferase (LPEAT) (4)
